alpha-Linolenic acid metabolism - Bacillus cereus biovar anthracis CI
KEGG pathway bal00592
Organism: Bacillus cereus biovar anthracis CI (Prokaryotes > Bacteria > Bacilli > Bacillus)
Derived from the reference map by orthology, which does not show that the pathway is active here.
Class: Metabolism > Lipid metabolism

Reactions
* 3-Oxo-OPC8-CoA => OPC6-CoA. OPC6-CoA + Acetyl-CoA <=> CoA + 3-Oxo-OPC8-CoA (R07891, EC 2.3.1.16). Catalysed by acetyl-CoA acyltransferase: acaB (BACI_c50150).
* 3-Oxo-OPC6-CoA => OPC4-CoA. OPC4-CoA + Acetyl-CoA <=> CoA + 3-Oxo-OPC6-CoA (R07895, EC 2.3.1.16). Catalysed by acetyl-CoA acyltransferase: acaB.
* 3-Oxo-OPC4-CoA => (+)-7-Isojasmonic acid CoA. (+)-7-Isojasmonic acid CoA + Acetyl-CoA <=> CoA + 3-Oxo-OPC4-CoA (R07899, EC 2.3.1.16). Catalysed by acetyl-CoA acyltransferase: acaB.
